# Aste1
Organism: Mus musculus (translated from human by orthology)
Identifier: Q8BIR2
Protein name: Single-strand DNA endonuclease ASTE1

Regulation collected from pathway and interaction resources:
1. Ar (Androgen receptor) regulates transcription of Aste1 [HTRIdb; PMID 20610535]